Purine salvage in Rothia dentocariosa ATCC 17931

Genome GCF_000164695.2 (Actinomycetota); 2 of 5 orthologous groups present.

- Apt, Adenine/guanine phosphoribosyltransferases (COG0503; EC 2.4.2.7): HMPREF0733_RS07655 (WP_013398791.1, 181 aa)
- HptA, Hypoxanthine-guanine phosphoribosyltransferase (COG0634; EC 2.4.2.8): HMPREF0733_RS03420 (WP_004005768.1, 183 aa)
Not found in this genome: DeoD (COG0813), XapA (COG0005), Hpt1 (COG2236)
